# Coenzyme metabolism > coenzyme A biosynthesis > pantothenate biosynthesis

Organism: Populus trichocarpa
Source: MapMan bin assignment (PLAZA 5.0)

Coenzyme metabolism > coenzyme A biosynthesis > pantothenate biosynthesis > ketopantoate hydroxymethyltransferase (1):
LOC7494115

Coenzyme metabolism > coenzyme A biosynthesis > pantothenate biosynthesis > pantoate:beta-alanine ligase (1):
- LOC7488621 (pantoate--beta-alanine ligase)

Identifier: 7.4.1
Parent bin: Coenzyme metabolism > coenzyme A biosynthesis
Child terms with annotated genes: Coenzyme metabolism > coenzyme A biosynthesis > pantothenate biosynthesis > ketopantoate hydroxymethyltransferase (1); Coenzyme metabolism > coenzyme A biosynthesis > pantothenate biosynthesis > pantoate:beta-alanine ligase (1)
